One subsystem of EMBL GEMs Chryseobacterium daeguense DSM 19388, a genome-scale metabolic model of Chryseobacterium daeguense DSM 19388: 3 reactions and 4 genes.
The model file names no subsystems; reactions are grouped by the subsystem or pathway that their identifiers have in BiGG, VMH, KEGG or MetaCyc, so a group may be only a fragment of its pathway.

1. Acetoin dehydrogenase, EC 1.1.1.303
   NAD+ + R Acetoin → H+ + NADH + Diacetyl  (cytosol)
   Genes: WP_027378965.1

2. Acetoin dehydrogenase
   NADP+ + R Acetoin → H+ + NADPH + Diacetyl  (cytosol)
   Genes: WP_027378965.1

3. HCO3 equilibration reaction, EC 4.2.1.1
   CO2 + H2O ⇌ H+ + Bicarbonate  (cytosol)
   Genes: WP_027380416.1 or WP_027380418.1 or WP_027380419.1 (can also be spontaneous)

Subsystem: Butanoate metabolism